Pathway: Two-component system - Gimesia alba
KEGG pathway gaz02020
Organism: Gimesia alba (Prokaryotes > Bacteria > Planctomycetota > Gimesia)
The steps and any description are KEGG's general ones. This genome's genes are matched to them by orthology.
Only part of this genome's gene assignments is listed here.
Class: Environmental Information Processing > Signal transduction

## Interactions and regulation (reference wiring, genes placed by orthology)
Orthophosphate is linked to phoR_1/phoR_3 (relation type not given).
phoR_1/phoR_3 activates phoP_3 by phosphorylation.
phoP_3 induces expression of phoD.
glnD activates glnB_1/glnB_2.
ntrC_1 induces expression of glnA_1/glnA_2/glnA_3.
cheA activates cheB_1/cheB_2 by phosphorylation.

## Genes
maeA (Pan241w_51140): malate dehydrogenase (oxaloacetate-decarboxylating) [K00027; EC 1.1.1.38]
ccoP1 (Pan241w_29710): cytochrome c oxidase cbb3-type subunit III [K00406]
qcrB (Pan241w_16140): ubiquinol-cytochrome c reductase cytochrome b subunit [K00412]
petB (Pan241w_24540): ubiquinol-cytochrome c reductase cytochrome b subunit [K00412]
cydA (Pan241w_49400): cytochrome bd ubiquinol oxidase subunit I [K00425; EC 7.1.1.7]
cydB (Pan241w_49410): cytochrome bd ubiquinol oxidase subunit II [K00426; EC 7.1.1.7]
cheR2 (Pan241w_25780): chemotaxis protein methyltransferase CheR [K00575; EC 2.1.1.80]
thlA (Pan241w_36220): acetyl-CoA C-acetyltransferase [K00626; EC 2.3.1.9]
glnD (Pan241w_22030): [protein-PII] uridylyltransferase [K00990; EC 2.7.7.59]
phoD (Pan241w_50830): alkaline phosphatase D [K01113; EC 3.1.3.1]
glnA_1 (Pan241w_06110): glutamine synthetase [K01915; EC 6.3.1.2]
glnA_2 (Pan241w_07900): glutamine synthetase [K01915; EC 6.3.1.2]
glnA_3 (Pan241w_40760): glutamine synthetase [K01915; EC 6.3.1.2]
pstS (Pan241w_05640): phosphate transport system substrate-binding protein [K02040]
ctaA (Pan241w_09480): heme a synthase [K02259; EC 1.17.99.9]
Pan241w_28050: SAF domain protein [K02279]
gspD_1 (Pan241w_09990): pilus assembly protein CpaC [K02280]
pilQ_1 (Pan241w_21970): pilus assembly protein CpaC [K02280]
xpsD (Pan241w_28060): pilus assembly protein CpaC [K02280]
dnaA_1 (Pan241w_00010): chromosomal replication initiator protein [K02313]
dnaA_2 (Pan241w_10020): chromosomal replication initiator protein [K02313]
fliA (Pan241w_50310): RNA polymerase sigma factor FliA [K02405]
fliC (Pan241w_02790): flagellin [K02406]
pomA (Pan241w_21770): chemotaxis protein MotA [K02556]
rpoN (Pan241w_27590): RNA polymerase sigma-54 factor [K03092]
cheA (Pan241w_25730): two-component system, chemotaxis family, sensor kinase CheA [K03407; EC 2.7.13.3]
cheB_1 (Pan241w_25770): two-component system, chemotaxis family, protein-glutamate methylesterase/glutaminase [K03412; EC 3.1.1.61, 3.5.1.44]
cheB_2 (Pan241w_59120): two-component system, chemotaxis family, protein-glutamate methylesterase/glutaminase [K03412; EC 3.1.1.61, 3.5.1.44]
glnB_1 (Pan241w_22040): nitrogen regulatory protein P-II 1 [K04751]
glnB_2 (Pan241w_22050): nitrogen regulatory protein P-II 1 [K04751]
hhoB_2 (Pan241w_30140): serine protease Do [K04771; EC 3.4.21.107]
mucD_3 (Pan241w_36480): serine protease Do [K04771; EC 3.4.21.107]
hhoA_2 (Pan241w_36490): serine protease Do [K04771; EC 3.4.21.107]
degP_3 (Pan241w_42760): serine protease Do [K04771; EC 3.4.21.107]
degP1 (Pan241w_55440): serine protease Do [K04771; EC 3.4.21.107]
Pan241w_12530: triphosphoribosyl-dephospho-CoA synthase [K05966; EC 2.4.2.52]
yedY_1 (Pan241w_13180): methionine sulfoxide reductase catalytic subunit [K07147; EC 1.8.-.-]
phoR_1 (Pan241w_05630): two-component system, OmpR family, phosphate regulon sensor histidine kinase PhoR [K07636; EC 2.7.13.3]
phoR_3 (Pan241w_61020): two-component system, OmpR family, phosphate regulon sensor histidine kinase PhoR [K07636; EC 2.7.13.3]
phoP_3 (Pan241w_61030): two-component system, OmpR family, alkaline phosphatase synthesis response regulator PhoP [K07658]
ntrC_1 (Pan241w_03050): two-component system, NtrC family, nitrogen regulation response regulator GlnG [K07712]
cusA (Pan241w_42530): copper/silver efflux system protein [K07787]
cusB_2 (Pan241w_42540): membrane fusion protein, copper/silver efflux system [K07798]
ybhF_1 (Pan241w_05340): sodium transport system ATP-binding protein [K09697; EC 7.2.2.4]
ybhF_5 (Pan241w_40390): sodium transport system ATP-binding protein [K09697; EC 7.2.2.4]
ntcA (Pan241w_60610): CRP/FNR family transcriptional regulator, cyclic AMP receptor protein [K10914]
yiaO (Pan241w_45890): TRAP-type transport system periplasmic protein [K11688]
yiaM (Pan241w_45870): TRAP-type transport system small permease protein [K11689]
siaT (Pan241w_45880): TRAP-type transport system large permease protein [K11690]
Pan241w_60510: Outer membrane efflux protein [K12340]
mprF_2 (Pan241w_18550): phosphatidylglycerol lysyltransferase [K14205; EC 2.3.2.3]
